# Fatty acid biosynthesis - Sulfurospirillum sp. 1612
KEGG pathway sulu00061
Organism: Sulfurospirillum sp. 1612 (Prokaryotes > Bacteria > Campylobacterota > Sulfurospirillum)
Genes are placed on KEGG's reference pathway by orthology. The organism may not use every step.
Only part of this genome's gene assignments is listed here.
Class: Metabolism > Lipid metabolism

[Fatty acid biosynthesis, elongation (module M00083, complete in this genome)]
1) Acetyl-[acyl-carrier protein] + Malonyl-[acyl-carrier protein] => Acetoacetyl-[acp]. Reaction R04355.
2) Acetoacetyl-[acp] <=> (3R)-3-Hydroxybutanoyl-[acyl-carrier protein]. (3R)-3-Hydroxybutanoyl-[acyl-carrier protein] + NADP+ <=> Acetoacetyl-[acp] + NADPH + H+ (R04533, EC 1.1.1.100). Catalysed by 3-oxoacyl-[acyl-carrier protein] reductase: fabG (SFB89_09940).
3) (3R)-3-Hydroxybutanoyl-[acyl-carrier protein] <=> But-2-enoyl-[acyl-carrier protein]. Reaction R04428.
4) But-2-enoyl-[acyl-carrier protein] <=> Butyryl-[acp]. Butyryl-[acp] + NAD+ <=> But-2-enoyl-[acyl-carrier protein] + NADH + H+ (R04429, EC 1.3.1.9). Catalysed by enoyl-[acyl-carrier protein] reductase I: fabI (SFB89_09675). Alternatively: Butyryl-[acp] + NADP+ <=> But-2-enoyl-[acyl-carrier protein] + NADPH + H+ (R04430, EC 1.3.1.10). Catalysed by enoyl-[acyl-carrier protein] reductase I: fabI.
5) Butyryl-[acp] + Malonyl-[acyl-carrier protein] => 3-Oxohexanoyl-[acp]. Reaction R04952.
6) 3-Oxohexanoyl-[acp] <=> (3R)-3-Hydroxyhexanoyl-[acyl-carrier protein]. (3R)-3-Hydroxyhexanoyl-[acyl-carrier protein] + NADP+ <=> 3-Oxohexanoyl-[acp] + NADPH + H+ (R04953, EC 1.1.1.100). Catalysed by 3-oxoacyl-[acyl-carrier protein] reductase: fabG.
7) (3R)-3-Hydroxyhexanoyl-[acyl-carrier protein] <=> trans-Hex-2-enoyl-[acp]. Reaction R04954.
8) trans-Hex-2-enoyl-[acp] <=> Hexanoyl-[acp]. Hexanoyl-[acp] + NAD+ <=> trans-Hex-2-enoyl-[acp] + NADH + H+ (R04955, EC 1.3.1.9). Catalysed by enoyl-[acyl-carrier protein] reductase I: fabI. Alternatively: Hexanoyl-[acp] + NADP+ <=> trans-Hex-2-enoyl-[acp] + NADPH + H+ (R04956, EC 1.3.1.10). Catalysed by enoyl-[acyl-carrier protein] reductase I: fabI.
9) Hexanoyl-[acp] + Malonyl-[acyl-carrier protein] => 3-Oxooctanoyl-[acp]. Reaction R04957.
10) 3-Oxooctanoyl-[acp] <=> (3R)-3-Hydroxyoctanoyl-[acyl-carrier protein]. (3R)-3-Hydroxyoctanoyl-[acyl-carrier protein] + NADP+ <=> 3-Oxooctanoyl-[acp] + NADPH + H+ (R04536, EC 1.1.1.100). Catalysed by 3-oxoacyl-[acyl-carrier protein] reductase: fabG.
11) (3R)-3-Hydroxyoctanoyl-[acyl-carrier protein] <=> trans-Oct-2-enoyl-[acp]. Reaction R04537.
12) trans-Oct-2-enoyl-[acp] <=> Octanoyl-[acp]. Octanoyl-[acp] + NAD+ <=> trans-Oct-2-enoyl-[acp] + NADH + H+ (R04958, EC 1.3.1.9). Catalysed by enoyl-[acyl-carrier protein] reductase I: fabI. Alternatively: Octanoyl-[acp] + NADP+ <=> trans-Oct-2-enoyl-[acp] + NADPH + H+ (R04959, EC 1.3.1.10). Catalysed by enoyl-[acyl-carrier protein] reductase I: fabI.
13) Octanoyl-[acp] + Malonyl-[acyl-carrier protein] => 3-Oxodecanoyl-[acp]. Reaction R04960.
14) 3-Oxodecanoyl-[acp] <=> (3R)-3-Hydroxydecanoyl-[acyl-carrier protein]. (3R)-3-Hydroxydecanoyl-[acyl-carrier protein] + NADP+ <=> 3-Oxodecanoyl-[acp] + NADPH (R04534, EC 1.1.1.100). Catalysed by 3-oxoacyl-[acyl-carrier protein] reductase: fabG.
15) (3R)-3-Hydroxydecanoyl-[acyl-carrier protein] <=> trans-Dec-2-enoyl-[acp]. Reaction R04535.
16) trans-Dec-2-enoyl-[acp] <=> Decanoyl-[acp]. Decanoyl-[acp] + NAD+ <=> trans-Dec-2-enoyl-[acp] + NADH + H+ (R04961, EC 1.3.1.9). Catalysed by enoyl-[acyl-carrier protein] reductase I: fabI. Alternatively: Decanoyl-[acp] + NADP+ <=> trans-Dec-2-enoyl-[acp] + NADPH + H+ (R04962, EC 1.3.1.10). Catalysed by enoyl-[acyl-carrier protein] reductase I: fabI.
17) Decanoyl-[acp] + Malonyl-[acyl-carrier protein] => 3-Oxododecanoyl-[acp]. Reaction R04963.
18) 3-Oxododecanoyl-[acp] <=> (3R)-3-Hydroxydodecanoyl-[acyl-carrier protein]. (3R)-3-Hydroxydodecanoyl-[acyl-carrier protein] + NADP+ <=> 3-Oxododecanoyl-[acp] + NADPH + H+ (R04964, EC 1.1.1.100). Catalysed by 3-oxoacyl-[acyl-carrier protein] reductase: fabG.
19) (3R)-3-Hydroxydodecanoyl-[acyl-carrier protein] <=> trans-Dodec-2-enoyl-[acp]. Reaction R04965.
20) trans-Dodec-2-enoyl-[acp] <=> Dodecanoyl-[acyl-carrier protein]. Dodecanoyl-[acyl-carrier protein] + NAD+ <=> trans-Dodec-2-enoyl-[acp] + NADH + H+ (R04724, EC 1.3.1.9). Catalysed by enoyl-[acyl-carrier protein] reductase I: fabI. Alternatively: Dodecanoyl-[acyl-carrier protein] + NADP+ <=> trans-Dodec-2-enoyl-[acp] + NADPH + H+ (R04725, EC 1.3.1.10). Catalysed by enoyl-[acyl-carrier protein] reductase I: fabI.
21) Dodecanoyl-[acyl-carrier protein] + Malonyl-[acyl-carrier protein] => 3-Oxotetradecanoyl-[acp]. Reaction R04726.
22) 3-Oxotetradecanoyl-[acp] <=> (3R)-3-Hydroxytetradecanoyl-[acyl-carrier protein]. (3R)-3-Hydroxytetradecanoyl-[acyl-carrier protein] + NADP+ <=> 3-Oxotetradecanoyl-[acp] + NADPH + H+ (R04566, EC 1.1.1.100). Catalysed by 3-oxoacyl-[acyl-carrier protein] reductase: fabG.
23) (3R)-3-Hydroxytetradecanoyl-[acyl-carrier protein] <=> trans-Tetradec-2-enoyl-[acp]. Reaction R04568.
24) trans-Tetradec-2-enoyl-[acp] <=> Tetradecanoyl-[acp]. Tetradecanoyl-[acp] + NAD+ <=> trans-Tetradec-2-enoyl-[acp] + NADH + H+ (R04966, EC 1.3.1.9). Catalysed by enoyl-[acyl-carrier protein] reductase I: fabI. Alternatively: Tetradecanoyl-[acp] + NADP+ <=> trans-Tetradec-2-enoyl-[acp] + NADPH + H+ (R04967, EC 1.3.1.10). Catalysed by enoyl-[acyl-carrier protein] reductase I: fabI.
25) Tetradecanoyl-[acp] + Malonyl-[acyl-carrier protein] => 3-Oxohexadecanoyl-[acp]. Reaction R04968.
26) 3-Oxohexadecanoyl-[acp] <=> (3R)-3-Hydroxypalmitoyl-[acyl-carrier protein]. (3R)-3-Hydroxypalmitoyl-[acyl-carrier protein] + NADP+ <=> 3-Oxohexadecanoyl-[acp] + NADPH + H+ (R04543, EC 1.1.1.100). Catalysed by 3-oxoacyl-[acyl-carrier protein] reductase: fabG.
27) (3R)-3-Hydroxypalmitoyl-[acyl-carrier protein] <=> trans-Hexadec-2-enoyl-[acp]. Reaction R04544.
28) trans-Hexadec-2-enoyl-[acp] <=> Hexadecanoyl-[acp]. Hexadecanoyl-[acp] + NAD+ <=> trans-Hexadec-2-enoyl-[acp] + NADH + H+ (R04969, EC 1.3.1.9). Catalysed by enoyl-[acyl-carrier protein] reductase I: fabI. Alternatively: Hexadecanoyl-[acp] + NADP+ <=> trans-Hexadec-2-enoyl-[acp] + NADPH + H+ (R04970, EC 1.3.1.10). Catalysed by enoyl-[acyl-carrier protein] reductase I: fabI.

[Further reactions]
- Acetyl-CoA <=> Malonyl-CoA. ATP + Acetyl-CoA + HCO3- <=> ADP + Orthophosphate + Malonyl-CoA (R00742, EC 6.4.1.2). Catalysed by acetyl-CoA carboxylase carboxyl transferase subunit beta: accD (SFB89_03655); acetyl-CoA carboxylase biotin carboxyl carrier protein: accB (SFB89_11615).
- 3-Oxoacyl-[acyl-carrier protein] <=> (3R)-3-Hydroxyacyl-[acyl-carrier protein]. (3R)-3-Hydroxyacyl-[acyl-carrier protein] + NADP+ <=> 3-Oxoacyl-[acyl-carrier protein] + NADPH + H+ (R02767, EC 1.1.1.100). Catalysed by 3-oxoacyl-[acyl-carrier protein] reductase: fabG.
- trans-2,3-Dehydroacyl-[acyl-carrier protein] <=> Acyl-[acyl-carrier protein]. Acyl-[acyl-carrier protein] + NAD+ <=> trans-2,3-Dehydroacyl-[acyl-carrier protein] + NADH + H+ (R01403, EC 1.3.1.9). Catalysed by enoyl-[acyl-carrier protein] reductase I: fabI.
- trans-2,3-Dehydroacyl-[acyl-carrier protein] <=> Acyl-[acyl-carrier protein]. Acyl-[acyl-carrier protein] + NADP+ <=> trans-2,3-Dehydroacyl-[acyl-carrier protein] + NADPH + H+ (R01404, EC 1.3.1.10). Catalysed by enoyl-[acyl-carrier protein] reductase I: fabI.
- 3-Oxostearoyl-[acp] <=> (3R)-3-Hydroxyoctadecanoyl-[acyl-carrier protein]. 3-Oxostearoyl-[acp] + NADPH + H+ <=> (3R)-3-Hydroxyoctadecanoyl-[acyl-carrier protein] + NADP+ (R07763, EC 1.1.1.100). Catalysed by 3-oxoacyl-[acyl-carrier protein] reductase: fabG.
- (2E)-Octadecenoyl-[acp] <=> Octadecanoyl-[acyl-carrier protein]. (2E)-Octadecenoyl-[acp] + NADH + H+ <=> Octadecanoyl-[acyl-carrier protein] + NAD+ (R07765, EC 1.3.1.9). Catalysed by enoyl-[acyl-carrier protein] reductase I: fabI.

[Modules complete in this genome]
- Fatty acid biosynthesis, elongation (M00083)
